Glutathione biosynthesis in Rhodoblastus acidophilus

Class: Sulfur metabolism. Proteins placed by automatic annotation (unreviewed entries).

Sub-pathway: glutathione from L-cysteine and L-glutamate
Step 2 of 2: glutathione synthase (EC 6.3.2.3). Genes: gshB (SAMN06265338_102325, A0A212R1G3)
  gamma-L-glutamyl-L-cysteine + glycine + ATP = glutathione + ADP + phosphate + H(+) [RHEA:13557]
